One subsystem of EMBL GEMs Gillisia marina CBA3202, a genome-scale metabolic model of Gillisia marina CBA3202: 3 reactions and 2 genes.
The model file names no subsystems; reactions are grouped by the subsystem or pathway that their identifiers have in BiGG, VMH, KEGG or MetaCyc, so a group may be only a fragment of its pathway.

- L-2-Amino-3-oxobutanoate + CoA → Acetyl-CoA + Glycine in the cytosol. Glycine C acetyltransferase  irreversible (EC 2.3.1.37), encoded by WP_010227401.1.
- L-Allo-threonine → Acetaldehyde + Glycine in the cytosol. L-allo-Threonine Aldolase (EC 4.1.2.5), encoded by WP_010229762.1.
- L-Threonine → Acetaldehyde + Glycine in the cytosol. Threonine aldolase (EC 4.1.2.5), encoded by WP_010229762.1.

Subsystem: Glycine, serine, alanine, and threonine metabolism